Organism: Malus domestica
Source: MapMan bin assignment (PLAZA 5.0)

Genes assigned to this bin (1):
- MD16G1194400

MapMan bin: Cytoskeleton organisation > actin and tubulin folding > Prefoldin co-chaperone complex > component PFD2
Identifier: 20.3.2.2
Parent bin: Cytoskeleton organisation > actin and tubulin folding > Prefoldin co-chaperone complex
